One subsystem of EMBL GEMs Lutibaculum baratangense AMV1, a genome-scale metabolic model of Lutibaculum baratangense AMV1: 92 reactions and 81 genes.
The model file names no subsystems; reactions are grouped by the subsystem or pathway that their identifiers have in BiGG, VMH, KEGG or MetaCyc, so a group may be only a fragment of its pathway.

1. 2-dehydro-D-gluconate reductase (NADH)
   H+ + NADH + 2-Dehydro-D-gluconate => D-Gluconate + NAD+  (cytosol)
   Genes: WP_023432560.1 or WP_040485232.1

2. 2-dehydro-D-gluconate reductase (NADPH), EC 1.1.1.215
   H+ + NADPH + 2-Dehydro-D-gluconate => D-Gluconate + NADP+  (cytosol)
   Genes: WP_023432560.1 or WP_040485232.1

3. 2hh24dd hydratase
   H2O + 2-Hydroxyhepta-2-4-dienedioate => 2,4-Dihydroxyhept-2-enedioate  (cytosol)
   Genes: WP_040485407.1

4. 2,4-dihydroxyhept-2-ene-1,7-dioic acid aldolase, EC 4.1.2.52
   2,4-Dihydroxyhept-2-enedioate => Pyruvate + Succinic semialdehyde  (cytosol)
   Genes: WP_023434284.1

5. 2-dehydro-3-deoxy-6-phosphogalactonate aldolase, EC 4.1.2.55
   2-Dehydro-3-deoxy-D-galactonate 6-phosphate <=> Glyceraldehyde 3-phosphate + Pyruvate  (cytosol)
   Genes: WP_023432721.1

6. Arabinose-5-phosphate isomerase, EC 5.3.1.13
   D-Ribulose 5-phosphate <=> D-Arabinose 5-phosphate  (cytosol)
   Genes: WP_051402367.1

7. N-acetylmuramate 6-phosphate hydrolase, EC 4.2.1.126
   N-acetylmuramate 6-phosphate + H2O => N-Acetyl-D-glucosamine 6-phosphate + D-Lactate  (cytosol)

8. Alcohol dehydrogenase (methanol), EC 1.1.1.244
   Methanol + NAD+ <=> Formaldehyde + H+ + NADH  (cytosol)
   Genes: WP_023434261.1

9. Alcohol dehydrogenase (glycerol), EC 1.1.1.72
   D-Glyceraldehyde + H+ + NADH <=> Glycerol + NAD+  (cytosol)
   Genes: WP_023430621.1 or WP_023430987.1

10. Glycerol kinase, EC 2.7.1.30
   ATP + Glycerol => ADP + Glycerol 3-phosphate + H+  (cytosol)
   Genes: WP_040486089.1

11. Glycerol-3-phosphate dehydrogenase (NADP), EC 1.1.1.94
   Glycerol 3-phosphate + NADP+ <=> Dihydroxyacetone phosphate + H+ + NADPH  (cytosol)
   Genes: WP_023433819.1

12. Alcohol dehydrogenase (butanol), EC 1.1.1, 1.1.1.-
   NAD+ + Butanol <=> Butanal + H+ + NADH  (cytosol)
   Genes: WP_023430987.1

13. Aldehyde dehydrogenase (butanal, NAD)
   Butanal + H2O + NAD+ => Butyrate (n-C4:0) + 2 H+ + NADH  (cytosol)
   Genes: WP_023431853.1 or WP_023433595.1

14. Aldehyde dehydrogenase (phenylacetaldehyde, NAD), EC 1.2.1.5
   H2O + NAD+ + Phenylacetaldehyde <=> 2 H+ + NADH + Phenylacetic acid  (cytosol)
   Genes: WP_023432018.1

15. Phenylacetate-CoA ligase, EC 6.2.1.30
   ATP + CoA + Phenylacetic acid => AMP + Phenylacetyl-CoA + Diphosphate  (cytosol)

16. Ring 1,2-phenylacetyl-CoA epoxidase (NADPH)
   H+ + NADPH + O2 + Phenylacetyl-CoA => H2O + NADP+ + Ring 1,2-epoxyphenylacetyl-CoA  (cytosol)

17. Ring 1,2-epoxyphenylacetyl-CoA isomerase (oxepin-CoA forming)
   Ring 1,2-epoxyphenylacetyl-CoA <=> 2-oxepin-2(3H)-ylideneacetyl-CoA  (cytosol)
   Genes: WP_040485029.1

18. Oxepin-CoA hydrolase/ 3-oxo-5,6-dehydrosuberyl-CoA semialdehyde dehydrogenase (NADP+)
   2-oxepin-2(3H)-ylideneacetyl-CoA + 2 H2O + NADP+ => 3-oxo-5,6-dehydrosuberyl-CoA + 2 H+ + NADPH  (cytosol)
   Genes: WP_023433363.1

19. 3-oxo-5,6-dehydrosuberyl-CoA thiolase, EC 2.3.1.223
   3-oxo-5,6-dehydrosuberyl-CoA + CoA => 2,3-dehydroadipyl-CoA + Acetyl-CoA  (cytosol)
   Genes: WP_023430629.1 and WP_040485029.1

20. 2,3-dehydroadipyl-CoA hydratase, EC 4.2.1.17
   2,3-dehydroadipyl-CoA + H2O <=> (3S)-3-Hydroxyadipyl-CoA  (cytosol)
   Genes: WP_023432923.1 or WP_051402427.1

21. 3-hydroxyadipyl-CoA dehydrogenase (NAD+), EC 1.1.1.35
   (3S)-3-Hydroxyadipyl-CoA + NAD+ <=> H+ + NADH + 3-Oxoadipyl-CoA  (cytosol)

22. Aldehyde dehydrogenase (acetaldehyde, NAD), EC 1.2.1.5
   Acetaldehyde + H2O + NAD+ => Acetate + 2 H+ + NADH  (cytosol)
   Genes: WP_023431258.1 or WP_023431853.1 or WP_023432018.1 or WP_023433595.1

23. Aldehyde dehydrogenase (acetaldehyde, NADP), EC 1.2.1.5
   Acetaldehyde + H2O + NADP+ => Acetate + 2 H+ + NADPH  (cytosol)
   Genes: WP_023432018.1

24. Aldehyde dehydrogenase (propanal, NADP)
   H2O + NADP+ + Propanal => 2 H+ + NADPH + Propionate (n-C3:0)  (cytosol)
   Genes: WP_023432018.1

25. Acetate-CoA ligase (ADP-forming), EC 6.2.1.13
   ATP + CoA + Propionate (n-C3:0) => ADP + Phosphate + Propanoyl-CoA  (cytosol)
   Genes: WP_023433808.1

26. Allantoate amidohydrolase, EC 3.5.3.9
   Allantoate + 2 H+ + 2 H2O => CO2 + 2 Ammonium + (-)-Ureidoglycolate  (cytosol)
   Genes: WP_023431822.1

27. L-fucose isomerase, EC 5.3.1.3
   D Arabinose <=> D-Ribulose  (cytosol)
   Genes: WP_023431368.1

28. L-arabinose isomerase, EC 5.3.1.4
   L-Arabinose <=> L-Ribulose  (cytosol)

29. L-ribulokinase (L-ribulose), EC 2.7.1.16
   ATP + L-Ribulose => ADP + H+ + L-Ribulose 5-phosphate  (cytosol)

30. L-ribulose-phosphate 4-epimerase, EC 5.1.3.4
   L-Ribulose 5-phosphate <=> D-Xylulose 5-phosphate  (cytosol)
   Genes: WP_023432654.1

31. 3,5-cyclic-nucleotide phosphodiesterase
   H2O + Cyclic diguanosine monophosphate => H+ + 5-Phosphoguanylyl(3->5)guanosine  (cytosol)
   Genes: WP_023430808.1 or WP_023432713.1 or WP_023432934.1 or WP_023433394.1

32. Fatty acid oxidation (Butanoyl-CoA )
   Butanoyl-CoA + FAD + H2O + NAD+ => Acetoacetyl-CoA + FADH2 + H+ + NADH  (cytosol)
   Genes: WP_023432921.1 and WP_023432923.1

33. Fructose-1-phosphate kinase, EC 2.7.1.56
   ATP + D-Fructose 1-phosphate => ADP + D-Fructose 1,6-bisphosphate + H+  (cytosol)

34. Galactonate dehydratase, EC 4.2.1.6
   D-Galactonate => 2-Dehydro-3-deoxy-D-galactonate + H2O  (cytosol)
   Genes: WP_023432721.1

35. 2-dehydro-3-deoxygalactonokinase, EC 2.7.1.58
   2-Dehydro-3-deoxy-D-galactonate + ATP => 2-Dehydro-3-deoxy-D-galactonate 6-phosphate + ADP + H+  (cytosol)
   Genes: WP_051402364.1

36. Galactokinase, EC 2.7.1.6
   ATP + D-Galactose <=> ADP + Alpha-D-Galactose 1-phosphate + H+  (cytosol)

37. Aldose-1-epimerase, EC 5.1.3.3
   Beta D-Galactose => D-Galactose  (periplasm)
   Genes: WP_023431799.1

38. Glucarate dehydratase, EC 4.2.1.40
   D-Glucarate => 5-Dehydro-4-deoxy-D-glucarate + H2O  (cytosol)

39. 5-dehydro-4-deoxyglucarate aldolase, EC 4.1.2.20
   5-Dehydro-4-deoxy-D-glucarate => 2-Hydroxy-3-oxopropanoate + Pyruvate  (cytosol)
   Genes: WP_023434284.1

40. Hydroxypyruvate isomerase, EC 5.3.1.22
   Hydroxypyruvate <=> 2-Hydroxy-3-oxopropanoate  (cytosol)
   Genes: WP_023431111.1

41. Tartronate semialdehyde reductase, EC 1.1.1.60
   2-Hydroxy-3-oxopropanoate + H+ + NADH <=> (R)-Glycerate + NAD+  (cytosol)
   Genes: WP_023433856.1 or WP_081718469.1

42. L-gulonate reductase, EC 1.1.1.380
   2 NAD+ + L-gulonate => D-Fructuronate + 2 NADH  (cytosol)

43. Mannonate oxidoreductase, EC 1.1.1.57
   D-Mannonate + NAD+ <=> D-Fructuronate + H+ + NADH  (cytosol)
   Genes: WP_023430606.1

44. Hydroxypyruvate reductase (NADH), EC 1.1.1.81
   H+ + Hydroxypyruvate + NADH => (R)-Glycerate + NAD+  (cytosol)
   Genes: WP_023431167.1 or WP_023431801.1 or WP_023432560.1 or WP_023432893.1 or WP_023433404.1 or WP_040485232.1 or WP_040485685.1

45. Hydroxypyruvate reductase (NADPH), EC 1.1.1.81
   H+ + Hydroxypyruvate + NADPH => (R)-Glycerate + NADP+  (cytosol)
   Genes: WP_023431801.1 or WP_023432560.1 or WP_040485232.1

46. L-idonate 5-dehydrogenase, EC 1.1.1.366
   5-Dehydro-D-gluconate + H+ + NADH <=> L-Idonate + NAD+  (cytosol)
   Genes: WP_023430612.1

47. L-indonate 5-dehydrogenase (NADP), EC 1.1.1.264
   5-Dehydro-D-gluconate + H+ + NADPH => L-Idonate + NADP+  (cytosol)
   Genes: WP_023430612.1

48. Lactaldehyde dehydrogenase, EC 1.2.1.22
   H2O + L-Lactaldehyde + NAD+ => 2 H+ + L-Lactate + NADH  (cytosol)
   Genes: WP_023430621.1 or WP_023431853.1 or WP_023432018.1 or WP_023433595.1

49. Lacaldehyde reductase (S-propane-1,2-diol forming), EC 1.1.1.77
   H+ + L-Lactaldehyde + NADH <=> (S)-Propane-1,2-diol + NAD+  (cytosol)

50. Malate decarboxylating oxidoreductase (decarboxylating), EC 1.1.1.83
   D-Malate + NAD+ => CO2 + NADH + Pyruvate  (cytosol)
   Genes: WP_023431587.1 or WP_023431588.1

51. 2-methylcitrate dehydratase, EC 4.2.1.79
   2-Methylcitrate => Cis-2-Methylaconitate + H2O  (cytosol)

52. 2-methylisocitrate dehydratase, EC 4.2.1.99
   Cis-2-Methylaconitate + H2O <=> Methylisocitrate  (cytosol)
   Genes: WP_051402265.1

53. Methylmalonyl-CoA mutase, EC 5.4.99.2
   Succinyl-CoA => (R)-Methylmalonyl-CoA  (cytosol)
   Genes: WP_023433986.1 and WP_081718678.1

54. Methylmalonyl-CoA epimerase, EC 5.1.99.1
   (R)-Methylmalonyl-CoA <=> (S)-Methylmalonyl-CoA  (cytosol)
   Genes: WP_023432142.1 or WP_040485875.1

55. D-mannonate hydrolyase, EC 4.2.1.8
   D-Mannonate => 2-Dehydro-3-deoxy-D-gluconate + H2O  (cytosol)
   Genes: WP_023430607.1

56. 2-oxopent-4-enoate hydratase, EC 4.2.1.80
   H2O + 2-Oxopent-4-enoate => 4-Hydroxy-2-oxopentanoate  (cytosol)
   Genes: WP_040485407.1

57. Phosphoglycolate phosphatase, EC 3.1.3.18
   2-Phosphoglycolate + H2O => Glycolate + Phosphate  (cytosol)
   Genes: WP_023432260.1 or WP_023433646.1 or WP_023434133.1

58. Glycolate oxidase
   Glycolate + Ubiquinone-8 => Glyoxylate + Ubiquinol-8  (cytosol)
   Genes: (WP_023431020.1 and WP_081718358.1) or (WP_023431020.1 and WP_023431022.1 and WP_081718358.1)

59. Glycolate oxidase
   Glycolate + Menaquinone 8 => Glyoxylate + Menaquinol 8  (cytosol)
   Genes: (WP_023431020.1 and WP_081718358.1) or (WP_023431020.1 and WP_023431022.1 and WP_081718358.1)

60. Glycolate oxidase
   2-Demethylmenaquinone 8 + Glycolate => 2-Demethylmenaquinol 8 + Glyoxylate  (cytosol)
   Genes: (WP_023431020.1 and WP_081718358.1) or (WP_023431020.1 and WP_023431022.1 and WP_081718358.1)

61. Phosphoglucomutase, EC 5.4.2.5
   D-Glucose 1-phosphate <=> D-Glucose 6-phosphate  (cytosol)
   Genes: WP_023434104.1

62. Alpha,alpha-trehalose-phosphate synthase (UDP-forming), EC 2.4.1.15
   D-Glucose 6-phosphate + UDPglucose => H+ + Alpha,alpha'-Trehalose 6-phosphate + UDP  (cytosol)
   Genes: WP_081718296.1

63. Trehalose-6-phosphate hydrolase, EC 3.2.1.93
   H2O + Alpha,alpha'-Trehalose 6-phosphate => D-Glucose 6-phosphate + D-Glucose  (cytosol)
   Genes: WP_023433834.1 or WP_040486313.1

64. Xylose isomerase, EC 5.3.1.5
   D-Glucose <=> D-Fructose  (cytosol)
   Genes: WP_023430420.1

65. Hexokinase (D-fructose:ATP), EC 2.7.1.4
   ATP + D-Fructose => ADP + D-Fructose 6-phosphate + H+  (cytosol)
   Genes: WP_023432596.1 or WP_023433775.1

66. Mannose-6-phosphate isomerase, EC 5.3.1.8
   D-Mannose 6-phosphate <=> D-Fructose 6-phosphate  (cytosol)
   Genes: WP_023433875.1

67. Trehalose-phosphatase, EC 3.1.3.12
   H2O + Alpha,alpha'-Trehalose 6-phosphate => Phosphate + Trehalose  (cytosol)
   Genes: WP_023434131.1 or WP_081718296.1

68. Maltose trehalose isomerase, EC 5.4.99.16
   Trehalose <=> Maltose  (cytosol)
   Genes: WP_023433835.1 or WP_023434251.1

69. Amylomaltase (maltotriose), EC 2.4.1.25
   Maltose + Maltotriose => D-Glucose + Maltotetraose  (cytosol)
   Genes: WP_023433838.1

70. Amylomaltase (maltotetraose), EC 2.4.1.25
   Maltose + Maltotetraose => D-Glucose + Maltopentaose  (cytosol)
   Genes: WP_023433838.1

71. Amylomaltase (maltopentaose), EC 2.4.1.25
   Maltose + Maltopentaose => D-Glucose + Maltohexaose  (cytosol)
   Genes: WP_023433838.1

72. Amylomaltase (maltohexaose), EC 2.4.1.25
   Maltose + Maltohexaose => D-Glucose + Maltoheptaose  (cytosol)
   Genes: WP_023433838.1

73. Maltodextrin glucosidase (maltoheptaose), EC 3.2.1.20
   H2O + Maltoheptaose => D-Glucose + Maltohexaose  (cytosol)
   Genes: WP_040486313.1

74. Maltodextrin glucosidase (maltohexaose), EC 3.2.1.20
   H2O + Maltohexaose => D-Glucose + Maltopentaose  (cytosol)
   Genes: WP_040486313.1

75. Maltodextrin glucosidase (maltopentaose), EC 3.2.1.74
   H2O + Maltopentaose => D-Glucose + Maltotetraose  (cytosol)
   Genes: WP_040486313.1

76. Maltodextrin glucosidase (maltotetraose)
   H2O + Maltotetraose => D-Glucose + Maltotriose  (cytosol)
   Genes: WP_040486313.1

77. Maltodextrin glucosidase (maltotriose), EC 3.2.1.20
   H2O + Maltotriose => D-Glucose + Maltose  (cytosol)
   Genes: WP_040486313.1

78. Phosphomannomutase, EC 5.4.2.8
   D-Mannose 1-phosphate <=> D-Mannose 6-phosphate  (cytosol)
   Genes: WP_023430661.1

79. Phosphopentomutase, EC 5.4.2, 5.4.2.2, 5.4.2.7
   Alpha-D-Ribose 1-phosphate <=> Alpha-D-Ribose 5-phosphate  (cytosol)
   Genes: WP_040485640.1

80. Ribokinase, EC 2.7.1.15
   ATP + D-Ribose => ADP + H+ + Alpha-D-Ribose 5-phosphate  (cytosol)
   Genes: WP_023430588.1

81. Sucrose hydrolyzing enzyme, EC 3.2.1.48
   H2O + Sucrose => D-Fructose + D-Glucose  (cytosol)
   Genes: WP_040486313.1

82. Alpha,alpha-trehalase (periplasm), EC 3.2.1.28
   H2O + Trehalose => 2 D-Glucose  (periplasm)
   Genes: WP_081718335.1

83. UDPglucose 4-epimerase, EC 5.1.3.2
   UDPglucose <=> UDPgalactose  (cytosol)
   Genes: WP_023431964.1 or WP_023432825.1 or WP_023433235.1 or WP_081718451.1

84. 3-methyl-2-oxopentanoate dehydrogenase (ferredoxin)
   (S)-3-Methyl-2-oxopentanoate + CoA + Ferredoxin (oxidized form 4:2) <=> CO2 + H+ + 2-Methylbutanoyl-CoA + Ferredoxin (reduced form 4:2)  (cytosol)

85. Xylose isomerase, EC 5.3.1.5
   D-Xylose <=> D-Xylulose  (cytosol)
   Genes: WP_023430420.1

86. Xylulokinase, EC 2.7.1.17
   ATP + D-Xylulose => ADP + H+ + D-Xylulose 5-phosphate  (cytosol)
   Genes: WP_040484954.1

87. Formyl-CoA Transferase, EC 2.8.3.16
   Formyl-CoA + Oxalate <=> Formate + Oxalyl-CoA  (cytosol)
   Genes: WP_023430654.1

88. Oxalyl-CoA decarboxylase, EC 4.1.1.8
   H+ + Oxalyl-CoA => CO2 + Formyl-CoA  (cytosol)
   Genes: WP_023430653.1

89. Gamma-glutamyl-gamma aminobutyric acid dehydrogenase, EC 1.2.1.-
   Gamma-glutamyl-gamma-butyraldehyde + H2O + NADP+ <=> Gamma-glutamyl-gamma aminobutyric acid + 2 H+ + NADPH  (cytosol)
   Genes: WP_023432018.1

90. Gamma-glutamyl-gamma-aminobutyric acid hydrolase, EC 3.5.1.94
   Gamma-glutamyl-gamma aminobutyric acid + H2O => 4-Aminobutanoate + L-Glutamate  (cytosol)
   Genes: WP_040485558.1

91. Gamma glutamyl putrescine synthase, EC 6.3.1.11
   ATP + L-Glutamate + Putrescine => ADP + Gamma-glutamyl-putrescine + H+ + Phosphate  (cytosol)
   Genes: WP_023433042.1

92. Gamma glutamyl putrescine oxidase
   Gamma-glutamyl-putrescine + H2O + O2 => Gamma-glutamyl-gamma-butyraldehyde + Hydrogen peroxide + Ammonium  (cytosol)
   Genes: WP_023433037.1

Subsystem: Alternate Carbon Metabolism